EMBL GEMs Massilia timonae NEU: Aromatic Acid Breakdown
Organism: Massilia timonae NEU
3 reactions and 4 genes.
The model file names no subsystems; reactions are grouped by the subsystem or pathway that their identifiers have in BiGG, VMH, KEGG or MetaCyc, so a group may be only a fragment of its pathway.

reaction | equation | compartment | EC | gene rule | PMID
3HOXPACt2pp: HPA permease | H+ [periplasm] + 3 Hydroxyphenylacetic acid [periplasm] -> H+ [cytosol] + 3 Hydroxyphenylacetic acid [cytosol] | several | - | WP_005664296.1 or WP_071363818.1 or WP_071363819.1 | -
3HPAOX: HPA monooxygenase | H+ + NADH + O2 + 3 Hydroxyphenylacetic acid -> H2O + NAD+ + 3-4-Dihydroxyphenylacetate | cytosol | 1.14.14.9 | - | -
PACt1: Phenylacetic acid transport via outer membrane porin | Phenylacetic acid [extracellular space] <-> Phenylacetic acid [periplasm] | several | - | WP_071361146.1 | -

Genes: WP_005664296.1, WP_071363818.1, WP_071363819.1, WP_071361146.1